Butanoate metabolism in Sulfolobus solfataricus P2
Subsystem of AGORA2 Sulfolobus solfataricus P2, a genome-scale metabolic model of Sulfolobus solfataricus P2, version 2.01. It holds 3 reactions and 13 genes.

1. acyl-CoA dehydrogenase (butanoyl-CoA), EC 1.3.8.1
   crotonoyl-CoA(4-) + proton + Nicotinamide adenine dinucleotide - reduced <-> Butanoyl-CoA + Nicotinamide adenine dinucleotide  (cytosol)
   Genes: g.637.peg.1865 or g.637.peg.1554

2. acetoin dehydrogenase complex, EC 2.3.1.190
   (R)-Acetoin + Coenzyme A + Nicotinamide adenine dinucleotide <-> Acetaldehyde + Acetyl-CoA + proton + Nicotinamide adenine dinucleotide - reduced  (cytosol)
   Genes: (g.637.peg.1437 or g.637.peg.564) and (g.637.peg.656 or g.637.peg.629) and (g.637.peg.842 or g.637.peg.934) and (g.637.peg.530 or g.637.peg.638)

3. acetoacetyl-CoA reductase reversible
   Acetoacetyl-CoA + proton + Nicotinamide adenine dinucleotide phosphate - reduced -> (S)-3-hydroxybutanoyl-CoA(4-) + Nicotinamide adenine dinucleotide phosphate  (cytosol)
   Genes: (g.637.peg.2098 or g.637.peg.1333 or g.637.peg.1770) or (g.637.peg.2098 or g.637.peg.1770 or g.637.peg.1333)

Genes: g.637.peg.1865, g.637.peg.1554, g.637.peg.1437, g.637.peg.564, g.637.peg.656, g.637.peg.629, g.637.peg.842, g.637.peg.934, g.637.peg.530, g.637.peg.638, g.637.peg.2098, g.637.peg.1333, g.637.peg.1770